One subsystem of EMBL GEMs Streptomyces thermoautotrophicus UBT1, a genome-scale metabolic model of Streptomyces thermoautotrophicus UBT1: 3 reactions and 5 genes.
The model file names no subsystems; reactions are grouped by the subsystem or pathway that their identifiers have in BiGG, VMH, KEGG or MetaCyc, so a group may be only a fragment of its pathway.

reaction | equation | compartment | EC | gene rule | PMID
Aldehyde dehydrogenase  formaldehyde  NAD | Formaldehyde + H2O + NAD+ → Formate + 2 H+ + NADH | cytosol | 1.2.1.46 | WP_066883968.1 or WP_066892644.1 or WP_067068222.1 or WP_067069379.1 | -
BMNMSHS | Mycothiol (reduced) + Bimane → 2 H+ + Bimane conjugated mycothiol (mtb) | cytosol | - | - | -
Cys-1D-myo-inositol 2-deoxy-D-glucopyranoside synthase | ATP + L-Cysteine + 1D-myo-inositol 2-deoxy-D-glucopyranoside → AMP + 2 H+ + Diphosphate + Cys-1D-myo-inositol 2-deoxy-D-glucopyranoside | cytosol | - | WP_066887728.1 | -

Subsystem: Redox Metabolism